Lysine degradation in unclassified Christensenellaceae-Catabacteriaceae (metagenomic species pangenome msp_0979)
Subsystem of Gut microbiome atlas model msp_0979, a genome-scale metabolic model of unclassified Christensenellaceae-Catabacteriaceae (metagenomic species pangenome msp_0979). It holds 3 reactions.
The model file names no subsystems; reactions are grouped by the subsystem or pathway that their identifiers have in BiGG, VMH, KEGG or MetaCyc, so a group may be only a fragment of its pathway.

1. L-Pipecolate:NADP+ 2-oxidoreductase (rxn01579), EC 1.5.1.1, 1.5.1.21
   NADP + L-Pipecolate ⇌ NADPH + H+ + delta1-Piperideine-2-carboxylate  (cytosol)

2. 5,10-Methylenetetrahydrofolate:glycine hydroxymethyltransferase (rxn02351), EC 2.1.2.1, 4.1.2.-
   Glycine + 4-Trimethylammoniobutanal ⇌ 3-Hydroxy-N6,N6,N6-trimethyl-L-lysine  (cytosol)

3. D-Lysine:2-oxocarboxylate aminotransferase (rxn11968), EC 2.6.1.21
   D-Lysine + 2-Oxo acid ⇌ H+ + 2-Oxo-6-aminocaproate + D-Amino acid  (cytosol)